LPS core biosynthesis in Falsochrobactrum ovis

Class: Bacterial outer membrane biogenesis. Proteins placed by automatic annotation (unreviewed entries).

Member: lipid IVA 3-deoxy-D-manno-octulosonic acid transferase (EC 2.4.99.12). Genes: C7374_103206 (A0A364JX80)
  lipid IVA (E. coli) + CMP-3-deoxy-beta-D-manno-octulosonate = alpha-Kdo-(2->6)-lipid IVA (E. coli) + CMP + H(+) [RHEA:28066]
